CD22
Organism: Sus scrofa

Ligands in cell-cell communication lists:
HP (Haptoglobin): listed by ConnectomeDB2025; inferred from the human pair; PMID 7706301
PTPRC: listed by ConnectomeDB2025; inferred from the human pair; PMID 12115612
ST6GAL1: listed by ConnectomeDB2025; inferred from the human pair; PMID 1717156